# RNA biosynthesis > RNA polymerase II-dependent transcription > transcription co-activation > MEDIATOR complex > head module > component MED8

Organism: Brassica oleracea
Source: MapMan bin assignment (PLAZA 5.0)

Genes assigned to this bin (4):
BolC4t23053H BolC7t43874H BolC9t55321H BolC9t55955H

Identifier: 15.3.4.4.1.2
Parent bin: RNA biosynthesis > RNA polymerase II-dependent transcription > transcription co-activation > MEDIATOR complex > head module
